A KEGG organism pathway
Organism: Loxodonta africana (African savanna elephant) (Eukaryotes > Animals > Mammals > Proboscidea)
Projected from a reference pathway through KEGG orthologs, so not all of it need apply to this organism.

Genes
  DCTN1 (100656316): LOW QUALITY PROTEIN: dynactin subunit 1 [K04648]
  ACTB (100654618): actin, cytoplasmic 1 [K05692]
  ACTG1 (100670743): actin, cytoplasmic 2 [K05692]
  MYL1 (100670406): myosin light chain 1/3, skeletal muscle isoform isoform X1 [K05738]
  TNNC1 (100660968): troponin C, slow skeletal and cardiac muscles isoform X1 [K05865]
  TUBAL3 (100658489): LOW QUALITY PROTEIN: tubulin alpha chain-like 3 [K07374]
  100660618: tubulin alpha-3 chain [K07374]
  TUBA8 (100661910): tubulin alpha-8 chain [K07374]
  100665312: tubulin alpha-1 chain-like [K07374]
  TUBA1B (100670303): tubulin alpha-1B chain [K07374]
  100670586: tubulin alpha-1A chain [K07374]
  100670866: tubulin alpha-1C chain [K07374]
  100671911: tubulin alpha-1D chain [K07374]
  100672207: tubulin alpha-4A chain isoform X2 [K07374]
  104846789: tubulin alpha-3 chain [K07374]
  100653679: tubulin beta-2A chain isoform X2 [K07375]
  TUBB1 (100656057): tubulin beta-1 chain [K07375]
  TUBB6 (100666335): tubulin beta-6 chain [K07375]
  100666773: tubulin beta chain-like [K07375]
  100667055: tubulin beta chain-like [K07375]
  TUBB (100670393): LOW QUALITY PROTEIN: tubulin beta chain [K07375]
  100671690: uncharacterized protein LOC100671690 [K07375]
  TUBB4B (104847353): tubulin beta-4B chain [K07375]
  MYO3B (100658648): LOW QUALITY PROTEIN: myosin-IIIb [K08834; EC 2.7.11.1]
  MYO3A (100669100): myosin-IIIa [K08834; EC 2.7.11.1]
  TPM3 (100674827): tropomyosin alpha-3 chain isoform X1 [K09290]
  MYH14 (100655811): myosin-14 isoform X1 [K10352]
  MYH11 (100668402): myosin-11 [K10352]
  MYH10 (100668846): myosin-10 [K10352]
  MYH9 (100671983): LOW QUALITY PROTEIN: myosin-9 [K10352]
  ACTA1 (100661558): actin, alpha skeletal muscle [K10354]
  MYO1C (100659560): unconventional myosin-Ic isoform X3 [K10356]
  MYO1A (100659785): unconventional myosin-Ia [K10356]
  MYO1E (100659939): LOW QUALITY PROTEIN: unconventional myosin-Ie [K10356]
  MYO1G (100660225): unconventional myosin-Ig [K10356]
  MYO1H (100666865): unconventional myosin-Ih [K10356]
  MYO1D (100667606): unconventional myosin-Id isoform X1 [K10356]
  MYO1B (100667854): LOW QUALITY PROTEIN: unconventional myosin-Ib [K10356]
  MYO1F (100676658): unconventional myosin-If [K10356]
  MYO5B (100669551): unconventional myosin-Vb [K10357]
  MYO5C (100674954): unconventional myosin-Vc isoform X1 [K10357]
  MYO5A (100675241): unconventional myosin-Va isoform X1 [K10357]
  MYO6 (100661495): unconventional myosin-VI [K10358]
  MYO9B (100669484): LOW QUALITY PROTEIN: unconventional myosin-IXb [K10360]
  MYO9A (100675487): unconventional myosin-IXa isoform X9 [K10360]
  MYO15A (100668953): unconventional myosin-XV [K10361]
  MYO15B (100672173): LOW QUALITY PROTEIN: myosin XVB [K10361]
  MYO18A (100657465): unconventional myosin-XVIIIa isoform X1 [K10362]
  MYO18B (100667914): unconventional myosin-XVIIIb [K10362]
  CAPZA3 (100655804): F-actin-capping protein subunit alpha-3 [K10364]
  CAPZA2 (100662090): F-actin-capping protein subunit alpha-2 [K10364]
  CAPZA1 (100673761): F-actin-capping protein subunit alpha-1 [K10364]
  CAPZB (100673783): F-actin-capping protein subunit beta isoform X1 [K10365]
  TNNI1 (100672036): LOW QUALITY PROTEIN: troponin I, slow skeletal muscle [K10371]
  TNNT1 (100669833): LOW QUALITY PROTEIN: troponin T, slow skeletal muscle [K10372]
  TPM1 (100666675): tropomyosin alpha-1 chain isoform X5 [K10373]
  TPM2 (100653632): tropomyosin beta chain isoform X3 [K10374]
  TPM4 (100671189): tropomyosin alpha-4 chain [K10375]
  100672249: tubulin gamma-1 chain-like [K10389]
  100672538: tubulin gamma-2 chain [K10389]
  TUBD1 (100654234): tubulin delta chain isoform X1 [K10390]
  TUBE1 (100675254): tubulin epsilon chain isoform X1 [K10391]
  KIF1C (100655573): kinesin-like protein KIF1C isoform X1 [K10392]
  KIF1B (100662395): kinesin-like protein KIF1B isoform X3 [K10392]
  KIF1A (100668493): LOW QUALITY PROTEIN: kinesin-like protein KIF1A [K10392]
  KIF2A (100658559): kinesin-like protein KIF2A isoform X3 [K10393]
  KIF2C (100659077): kinesin-like protein KIF2C isoform X1 [K10393]
  KIF2B (100664101): kinesin-like protein KIF2B [K10393]
  KIF24 (100675082): kinesin-like protein KIF24 isoform X1 [K10393]
  KIF3A (100674200): kinesin-like protein KIF3A [K10394]
  KIF4A (100668826): chromosome-associated kinesin KIF4A [K10395]
  KIF5A (100655323): kinesin heavy chain [K10396; EC 5.6.1.3]
  KIF5C (100658646): kinesin heavy chain isoform X1 [K10396; EC 5.6.1.3]
  KIF5B (100664545): kinesin-1 heavy chain [K10396; EC 5.6.1.3]
  KIF9 (100662188): kinesin-like protein KIF9 isoform X1 [K10397]
  KIF6 (100673538): kinesin-like protein KIF6 [K10397]
  KIF11 (100655155): kinesin-like protein KIF11 [K10398]
  KIF12 (100661046): kinesin-like protein KIF12 [K10399]
  KIF15 (100662473): LOW QUALITY PROTEIN: kinesin-like protein KIF15 [K10400]
  KIF18A (100667598): kinesin-like protein KIF18A [K10401]
  KIF20B (100654583): kinesin-like protein KIF20B isoform X4 [K10402]
  KIF20A (100668689): kinesin-like protein KIF20A [K10402]
  KIF22 (100655677): kinesin-like protein KIF22 isoform X4 [K10403]
  KIF26A (100657429): LOW QUALITY PROTEIN: kinesin-like protein KIF26A [K10404]
  KIF26B (100670237): LOW QUALITY PROTEIN: kinesin-like protein KIF26B [K10404]
  KIFC1 (100670378): LOW QUALITY PROTEIN: kinesin-like protein KIFC1 [K10405; EC 5.6.1.4]
  KIFC2 (100663488): LOW QUALITY PROTEIN: kinesin-like protein KIFC2 [K10406]
  KIFC3 (100670636): kinesin-like protein KIFC3 [K10406]
  KLC1 (100656290): kinesin light chain 1 isoform X15 [K10407]
  KLC2 (100656819): LOW QUALITY PROTEIN: kinesin light chain 2 [K10407]
  KLC4 (100665650): kinesin light chain 4 [K10407]
  DNAH9 (100653869): dynein heavy chain 9, axonemal [K10408]
  DNAH5 (100654494): LOW QUALITY PROTEIN: dynein heavy chain 5, axonemal [K10408]
  DNAH11 (100656099): LOW QUALITY PROTEIN: dynein heavy chain 11, axonemal [K10408]
  DNAH12 (100657144): dynein heavy chain 12, axonemal [K10408]
  DNAH10 (100661666): dynein heavy chain 10, axonemal [K10408]
  DNAH17 (100662877): LOW QUALITY PROTEIN: dynein heavy chain 17, axonemal [K10408]
  DNAH14 (100663235): dynein heavy chain 14, axonemal [K10408]
  DNAH1 (100664254): LOW QUALITY PROTEIN: dynein heavy chain 1, axonemal [K10408]
  DNAH7 (100668143): LOW QUALITY PROTEIN: dynein heavy chain 7, axonemal [K10408]
  DNAH2 (100669596): dynein heavy chain 2, axonemal [K10408]
  DNAH3 (100669985): dynein heavy chain 3, axonemal [K10408]
  DNAH8 (100674966): dynein heavy chain 8, axonemal [K10408]
  111752521: dynein heavy chain 9, axonemal-like [K10408]
  DNAI1 (100674508): dynein intermediate chain 1, axonemal [K10409]
  DNALI1 (100654335): LOW QUALITY PROTEIN: axonemal dynein light intermediate polypeptide 1 [K10410]
  DNAL1 (100671169): dynein light chain 1, axonemal [K10411]
  DNAL4 (100663831): dynein light chain 4, axonemal [K10412]
  DYNC1H1 (100670700): cytoplasmic dynein 1 heavy chain 1 [K10413]
  DYNC2H1 (100656983): LOW QUALITY PROTEIN: cytoplasmic dynein 2 heavy chain 1 [K10414]
  DYNC1I2 (100664711): cytoplasmic dynein 1 intermediate chain 2 isoform X3 [K10415]
  DYNC1I1 (100673565): cytoplasmic dynein 1 intermediate chain 1 isoform X1 [K10415]
  DYNC1LI2 (100659457): cytoplasmic dynein 1 light intermediate chain 2 isoform X1 [K10416]
  DYNC1LI1 (100665421): cytoplasmic dynein 1 light intermediate chain 1 [K10416]
  DYNC2LI1 (100661369): cytoplasmic dynein 2 light intermediate chain 1 isoform X1 [K10417]
  100657546: dynein light chain 1, cytoplasmic-like [K10418]
  DYNLL2 (100660499): dynein light chain 2, cytoplasmic [K10418]
  DYNLRB2 (100660419): dynein light chain roadblock-type 2 [K10419]
  DYNLRB1 (100665800): dynein light chain roadblock-type 1 isoform X1 [K10419]
  DYNLT3 (100657305): dynein light chain Tctex-type 3 [K10420]
  DYNLT1 (100661476): dynein light chain Tctex-type 1 [K10420]
  DCTN2 (100655036): dynactin subunit 2 isoform X2 [K10424]
  DCTN3 (100656192): dynactin subunit 3 [K10425]
  DCTN4 (100673543): dynactin subunit 4 [K10426]
  DCTN5 (100671785): dynactin subunit 5 [K10427]
  DCTN6 (100670622): dynactin subunit 6 [K10428]
  DNAI2 (100660222): dynein intermediate chain 2, axonemal isoform X1 [K11143]
  CENPE (100664743): LOW QUALITY PROTEIN: centromere-associated protein E [K11498]
  TNNC2 (100663610): troponin C, skeletal muscle [K12042]
  TNNT2 (100670991): troponin T, cardiac muscle [K12045]
  TNNT3 (100664699): troponin T, fast skeletal muscle [K12046]
  ACTA2 (100658952): actin, aortic smooth muscle [K12313]
  ACTC1 (100658146): actin, alpha cardiac muscle 1 [K12314]
  ACTG2 (100654995): actin, gamma-enteric smooth muscle [K12315]
  MYO10 (100658474): unconventional myosin-X isoform X1 [K12559]
  MYL3 (100656780): myosin light chain 3 [K12749]
  MYL4 (100665527): myosin light chain 4 [K12750]
  MYL6B (100670009): myosin light chain 6B [K12751]
  MYL6 (100670299): myosin light polypeptide 6 isoform X1 [K12751]
  MYL5 (100654026): LOW QUALITY PROTEIN: myosin light chain 5 [K12753]
  MYL7 (100657954): myosin regulatory light chain 2, atrial isoform [K12754]
  MYL9 (100672436): myosin regulatory light polypeptide 9 [K12755]
  MYL10 (100670066): LOW QUALITY PROTEIN: myosin regulatory light chain 10 [K12756]
  100660456: myosin regulatory light chain 12B [K12757]
  100660948: myosin regulatory light polypeptide 9 [K12757]
  STARD9 (100675976): LOW QUALITY PROTEIN: stAR-related lipid transfer protein 9 [K16491]
  HOOK3 (100669387): protein Hook homolog 3 isoform X1 [K16536]
  ACTR1A (100656775): alpha-centractin isoform X2 [K16575]
  ACTR1B (100659296): beta-centractin isoform X2 [K16575]
  ACTR10 (100668062): LOW QUALITY PROTEIN: actin-related protein 10 [K16576]
  BICDL2 (100656616): LOW QUALITY PROTEIN: BICD family-like cargo adapter 2 [K16756]
  BICDL1 (100675795): LOW QUALITY PROTEIN: BICD family-like cargo adapter 1 [K16756]
  KIF23 (100658502): kinesin-like protein KIF23 isoform X1 [K17387]
  MYO16 (100676624): unconventional myosin-XVI [K17481]
  MYH6 (100670087): myosin-6 isoform X1 [K17751]
  MYH7 (100670377): LOW QUALITY PROTEIN: myosin-7 [K17751]
  KIF13B (100654882): kinesin-like protein KIF13B [K17914]
  KIF13A (100667331): kinesin-like protein KIF13A isoform X1 [K17914]
  KIF14 (100669098): kinesin-like protein KIF14 isoform X1 [K17915]
  100656214: kinesin-like protein KIF16B [K17916]
  KIF7 (100663622): kinesin-like protein KIF7 [K18806]
  104846247: kinesin-like protein KIF7 [K18806]
  KIF3B (100659537): kinesin-like protein KIF3B [K20196]
  KIF3C (100669950): LOW QUALITY PROTEIN: kinesin-like protein KIF3C [K20197]
  KIF17 (100669485): kinesin-like protein KIF17 isoform X1 [K20198]
  MYO7B (100664004): unconventional myosin-VIIb [K21868]
  KIF21B (100672807): LOW QUALITY PROTEIN: kinesin-like protein KIF21B [K24185]
  KIF21A (100674404): LOW QUALITY PROTEIN: kinesin-like protein KIF21A [K24185]
  KIF27 (100660088): kinesin-like protein KIF27 isoform X1 [K24186]
  MYH7B (100667026): myosin-7B [K24220]
  100670921: myosin-8 isoform X3 [K24220]
  MYH4 (100671205): myosin-4 isoform X2 [K24220]
  MYH1 (100671490): myosin-1 [K24220]
  100671776: LOW QUALITY PROTEIN: myosin-2-like [K24220]
  MYH3 (100672067): myosin-3 [K24220]
  MYH13 (100677008): myosin-13 [K24220]
  DNAI3 (100666742): WD repeat-containing protein 63 [K24722]
  DNAI4 (100654697): WD repeat-containing protein 78 [K24723]
  KIFAP3 (100662016): kinesin-associated protein 3 [K25388]
  DYNLT2 (100654270): tctex1 domain-containing protein 3 [K25419]
  DYNLT4 (100670733): tctex1 domain-containing protein 4 [K25420]
  DYNLT5 (100654983): tctex1 domain-containing protein 1 [K25421]
  MYO19 (100657455): unconventional myosin-XIX isoform X1 [K25838]
  KIF18B (100655846): kinesin-like protein KIF18B [K26156]
  100655383: kinesin-like protein KIF19 [K26157]
  KIF19 (100659938): kinesin-like protein KIF19 [K26157]

The pathway described above: Motor proteins - Loxodonta africana (African savanna elephant)
KEGG pathway lav04814
Class: Cellular Processes > Cell motility
